L-kynurenine degradation in Moesziomyces antarcticus

Class: Amino-acid degradation. Proteins placed by automatic annotation (unreviewed entries).

Sub-pathway: L-alanine and anthranilate from L-kynurenine
Step 1 of 1: kynureninase (EC 3.7.1.3). Genes: BNA5 (PAN0_014d4978, A0A081CJA9)
  L-kynurenine + H2O = anthranilate + L-alanine + H(+) [RHEA:16813]
  3-hydroxy-L-kynurenine + H2O = 3-hydroxyanthranilate + L-alanine + H(+) [RHEA:25143]

Not placed at a step:
Other members. Genes: BNA5 (PSANT_05489, A0A5C3FW33)
